Protein export - Corynebacterium felinum
KEGG pathway cfeu03060
Organism: Corynebacterium felinum (Prokaryotes > Bacteria > Actinomycetota > Corynebacterium)
The steps and any description are KEGG's general ones. This genome's genes are matched to them by orthology.
Class: Genetic Information Processing > Folding, sorting and degradation

The protein export is the active transport of proteins from the cytoplasm to the exterior of the cell, or to the periplasmic compartment in Gram-negative bacteria. The sec dependent pathway is the general protein export system that transports newly synthesized proteins into or across the cell membrane. The translocation channel is formed from a conserved trimeric membrane protein complex, called the Sec61/SecY complex. The twin-arginine translocation (Tat) pathway is another protein transport system that transports folded proteins in bacteria, archaea, and chloroplasts. Many Tat systems comprise three functionally different membrane proteins, TatA, TatB, and TatC, but TatA and TatE seem to have overlapping functions, with TatA having by far the more important role.

Genes:
- arsA (CFELI_12975): Arsenical pump-driving ATPase [K01551; EC 7.3.2.7, 7.3.-.-]
- ffs (CFELI_00900): signal recognition particle 4.5S RNA [K01983]
- CFELI_03215: preprotein translocase subunit SecA [K03070; EC 7.4.2.8]
- CFELI_06640: preprotein translocase subunit SecA [K03070; EC 7.4.2.8]
- lepB (CFELI_08700): Signal peptidase I [K03100; EC 3.4.21.89]
- lspA (CFELI_09230): Lipoprotein signal peptidase [K03101; EC 3.4.23.36]
- ffh (CFELI_08840): Signal recognition particle protein [K03106; EC 3.6.5.4]
- ftsY (CFELI_08860): fused signal recognition particle receptor [K03110]
- tatAy (CFELI_06930): sec-independent protein translocase protein TatA [K03116]
- tatC (CFELI_06925): sec-independent protein translocase protein TatC [K03118]
- CFELI_07690: preprotein translocase subunit YajC [K03210]
- misCB (CFELI_13655): YidC/Oxa1 family membrane protein insertase [K03217]
- yidC (CFELI_14400): YidC/Oxa1 family membrane protein insertase [K03217]
